Pathway: ABC transporters - Kryptolebias marmoratus (mangrove rivulus)
KEGG pathway kmr02010
Organism: Kryptolebias marmoratus (mangrove rivulus) (Eukaryotes > Animals > Fishes > other Teleostei)
Derived from the reference map by orthology, which does not show that the pathway is active here.
Class: Environmental Information Processing > Membrane transport

The ATP-binding cassette (ABC) transporters form one of the largest known protein families, and are widespread in bacteria, archaea, and eukaryotes. They couple ATP hydrolysis to active transport of a wide variety of substrates such as ions, sugars, lipids, sterols, peptides, proteins, and drugs. The structure of a prokaryotic ABC transporter usually consists of three components; typically two integral membrane proteins each having six transmembrane segments, two peripheral proteins that bind and hydrolyze ATP, and a periplasmic (or lipoprotein) substrate-binding protein. Many of the genes for the three components form operons as in fact observed in many bacterial and archaeal genomes. On the other hand, in a typical eukaryotic ABC transporter, the membrane spanning protein and the ATP-binding protein are fused, forming a multi-domain protein with the membrane-spanning domain (MSD) and the nucleotide-binding domain (NBD).

Genes:
abcg1 (108229069): ATP-binding cassette sub-family G member 1 [K05679]
wu:fb13g09 (108231418): multidrug resistance-associated protein 5 [K05668]
108232920: ATP-binding cassette, subfamily A (ABC1), member 4 [K05644]
abcc9 (108233250): ATP-binding cassette sub-family C member 9 [K05033]
abcc2 (108234105): canalicular multispecific organic anion transporter 1 [K05666]
abca7 (108234389): phospholipid-transporting ATPase ABCA1 isoform X1 [K05641]
abcd3a (108234734): ATP-binding cassette sub-family D member 3a [K05677; EC 7.6.2.4]
108234870: ATP-binding cassette, subfamily A (ABC1), member 1 [K05641]
abca4a (108235267): retinal-specific phospholipid-transporting ATPase ABCA4a isoform X1 [K05644]
abcc3 (108235880): canalicular multispecific organic anion transporter 2 isoform X1 [K05667]
abcc6a (108236403): multidrug resistance-associated protein 1 [K05665; EC 7.6.2.3]
abcb10 (108237414): ATP-binding cassette sub-family B member 10, mitochondrial [K05657]
abcc8 (108237504): ATP-binding cassette sub-family C member 8 isoform X1 [K05032]
cftr (108239387): cystic fibrosis transmembrane conductance regulator [K05031; EC 5.6.1.6]
abca12 (108240409): ATP-binding cassette sub-family A member 12 [K05646]
abcb7 (108240512): ATP-binding cassette sub-family B member 7, mitochondrial [K05662]
abcb11a (108240759): bile salt export pump [K05664]
abcb4 (108241145): ATP-binding cassette, sub-family B (MDR/TAP), member 4 [K05658; EC 7.6.2.2]
108241480: ATP-binding cassette, subfamily A (ABC1), member 1 [K05641]
abcc12 (108241579): multidrug resistance-associated protein 9 [K05672]
abcb8 (108241694): mitochondrial potassium channel ATP-binding subunit [K05655]
abcd4 (108242471): ATP-binding cassette sub-family D member 4 [K05678; EC 7.6.2.8]
tap2a (108242643): antigen peptide transporter 2a [K05654; EC 7.4.2.14]
abcg2b (108243426): broad substrate specificity ATP-binding cassette transporter ABCG2b isoform X1 [K05681]
108244061: ATP-binding cassette sub-family D member 2 [K05676; EC 7.6.2.4]
abcg5 (108245080): ATP-binding cassette sub-family G member 5 [K05683]
abcg8 (108245090): ATP-binding cassette sub-family G member 8 [K05684]
abcg4a (108245244): ATP-binding cassette sub-family G member 4 [K05680]
abcc10 (108245311): multidrug resistance-associated protein 7 [K05674]
abca2 (108245632): ATP-binding cassette sub-family A member 2 isoform X1 [K05642]
abcb11b (108245689): bile salt export pump [K05664]
abcc4 (108245690): multidrug resistance-associated protein 4 [K05673]
108245691: ATP-binding cassette, subfamily C (CFTR/MRP), member 4 [K05673]
tap1 (108245991): antigen peptide transporter 1 [K05653; EC 7.4.2.14]
abcb9 (108246433): ATP-binding cassette sub-family B member 9 isoform X1 [K05656]
abcb6a (108246718): ATP-binding cassette, sub-family B (MDR/TAP), member 6a [K05661]
abca3b (108247636): ATP-binding cassette sub-family A member 3 [K05643]
abcg2d (108248357): broad substrate specificity ATP-binding cassette transporter ABCG2d isoform X1 [K05681]
abca1b (108248967): phospholipid-transporting ATPase ABCA1b isoform X3 [K05641]
abcc1 (108249757): multidrug resistance-associated protein 1 isoform X1 [K05665; EC 7.6.2.3]
108250113: ATP-binding cassette, subfamily G (WHITE), member 4 [K05680]
abca5 (108250250): ATP-binding cassette sub-family A member 5 isoform X1 [K05648]
tap2t (108250652): antigen peptide transporter 2 [K05654; EC 7.4.2.14]
abcc5 (108251652): multidrug resistance-associated protein 5 [K05668]
108251716: ATP-binding cassette, subfamily G (WHITE), member 2 [K05681]

Compounds on the reference map, across all species:
Orthophosphate; L-Glutamate; D-Glucose; Heme; Manganese; Glycine; Zinc cation; L-Alanine; L-Lysine; L-Aspartate; Glutathione; Sulfate; L-Arginine; L-Glutamine; L-Serine; Copper; L-Ornithine; L-Phenylalanine; Urea; Nitrite; Sucrose; sn-Glycerol 3-phosphate; D-Fructose; Oligopeptide; Dipeptide; Choline; Glycerol; Biotin; D-Ribose; L-Leucine; Putrescine; L-Histidine; myo-Inositol; N-Acetyl-D-glucosamine; L-Proline; L-Amino acid; D-Mannose; Cobalt ion; D-Xylose; L-Valine; Cellobiose; L-Threonine; Maltose; Adenosine; Lactose; Nitrate; Taurine; Riboflavin; L-Arabinose; HCO3-; Nickel; Inosine; Uridine; Spermidine; Thiosulfate; Deoxyguanosine; D-Galacturonate; Lipopolysaccharide; Thiamine; Xylitol; Guanosine; Mannitol; L-Isoleucine; 5-Aminolevulinate; Pectate; Cytidine; Carnitine; L-Cystine; Raffinose; Erythritol; Deoxyuridine; Deoxyadenosine; Betaine; D-Sorbitol; D-Methionine; Phospholipid; Deoxycytidine; Choline sulfate; Cyclomaltodextrin; alpha,alpha-Trehalose; Orthophosphoric monoester; Hydroxyproline; Inositol 1-phosphate; 4-Trimethylammoniobutanoate; 4-Amino-5-hydroxymethyl-2-methylpyrimidine; Sodium cation; Cyanate; D-Allose; Phthalate; Xylobiose; Bacitracin; Chitobiose; Nopaline; D-Rhamnose; Xanthosine; Lipoprotein; Maltotriose; Maltodextrin; Oleandomycin; Isomaltotriose; Digalacturonate; 2-Aminoethylphosphonate; Galactose oligosaccharide; Methyl beta-D-galactoside; (E)-4-(Trimethylammonio)but-2-enoate; Octopine; Ciprofloxacin; Melibiose; Deoxyinosine; Vitamin B12; Fe(III)hydroxamate; Fe(III)dicitrate; Fe-enterobactin; Molybdate; Norfloxacin; Capsular polysaccharide; Lipo-oligosaccharide; Teichoic acid; Hemine; Sparfloxacin; Moxifloxacin; Polymyxin B; Colistin sulfate; Fe2+; Fe3+; Alkanesulfonate; Coelichelin; AI-2; Mannopine; Nickel(2+); N-Formyl-4-amino-5-aminomethyl-2-methylpyrimidine; alpha-1,5-L-Arabinobiose; alpha-1,5-L-Arabinotriose; alpha-1,5-L-Arabinotetraose; Aldotetraouronic acid; Tungstate; D-Galactofuranose; S-Methyl-L-cysteine; Maltotetraose
